geranyl diphosphate biosynthesis

Organism: Zea mays
Source: MaizeCyc Gramene table (computationally predicted pathway/genome database)

Steps:
1. prenyl diphosphate + 3-methylbut-3-en-1-yl diphosphate => geranyl diphosphate + diphosphate (EC 2.5.1.1; GPPSYN-RXN)
   enzyme: Endopeptidase Clp, encoded by GBWI-63951, GBWI-55138
   enzyme: Heptaprenyl diphosphate synthase, encoded by GBWI-64163, GBWI-82519, GBWI-70070
   enzyme: dimethylallyltranstransferase, encoded by GBWI-76537, GBWI-56759
   enzyme: prenyltransferase, encoded by GBWI-82646, GBWI-73299, GBWI-52538, GBWI-81076, GBWI-53905, GBWI-52776, GBWI-63210
   enzyme: Dimethylallyltranstransferase, encoded by GBWI-82775, GBWI-56808, GBWI-71732, GBWI-67605, GBWI-65534, GBWI-49986, GBWI-65532, GBWI-76478, GBWI-79866, GBWI-71297

Genes (24): GBWI-63951, GBWI-64163, GBWI-76537, GBWI-82646, GBWI-82775, GBWI-73299, GBWI-56808, GBWI-52538, GBWI-81076, GBWI-71732, GBWI-53905, GBWI-67605, GBWI-55138, GBWI-56759, GBWI-65534, GBWI-82519, GBWI-70070, GBWI-49986, GBWI-52776, GBWI-65532, GBWI-76478, GBWI-79866, GBWI-63210, GBWI-71297

Identifier: PWY-5122
Synonyms: GPP biosynthesis
Pathway class: All-trans Polyprenyl Diphosphate Biosynthesis
Linked pathways: 3-methylbut-3-en-1-yl diphosphate -> methylerythritol phosphate pathway
Evidence in the reference record: experimental

Summary (from the reference record of this pathway):
General Information: geranyl diphosphate (geranyl pyrophosphate, GPP) is the universal precursor of several classes of compounds, including the monoterpenes, a diverse group of compounds crucial for numerous biological roles. In plants monoterpenes are involved in defence against herbivores and pathogens, allelopathic interactions and pollination. Monoterpenes are also amongst the most important constituents of flavorings and fragrances for human consumption and can serve as therapeutic agents in human medicine (for review see [PMID 11069698]). GPP is produced by geranyl pyrophosphate synthases which catalyze the condensation of 3-methylbut-3-en-1-yl diphosphate (isopentenyl pyrophosphate, IPP) with prenyl diphosphate (dimethylallyl pyrophosphate, DMAPP) following a head-to-tail mechanism. In plants GPP is synthesized in plastids; IPP and DMAPP originate from the methylerythritol phosphate pathway.
